IMP biosynthesis via salvage pathway in Cuneatibacter caecimuris

Class: Purine metabolism. Proteins placed by automatic annotation (unreviewed entries).

Sub-pathway: IMP from hypoxanthine
Step 1 of 1: hypoxanthine phosphoribosyltransferase (EC 2.4.2.8). Genes: EV209_1120 (A0A4V2F8D0)
  IMP + diphosphate = hypoxanthine + 5-phospho-alpha-D-ribose 1-diphosphate [RHEA:17973]
  GMP + diphosphate = guanine + 5-phospho-alpha-D-ribose 1-diphosphate [RHEA:25424]
